Upstream protein: RNGTT
Organism: Homo sapiens
Modification: phosphorylation
Evidence: text mining, prediction, high-throughput screens or automatic expansion of pathway diagrams; not curated as such by hand; the effect may be indirect
Protein name: mRNA-capping enzyme

Proteins and sites reported downstream:
PXN: Tyr31 [REACH; PMID 18713649]